Protoheme biosynthesis in Plasmopara halstedii

Class: Porphyrin-containing compound metabolism. Proteins placed by automatic annotation (unreviewed entries).

Other members. Genes: A0A0P1B2Q7
